Organism: Acinetobacter baumannii. Proteins placed by automatic annotation (unreviewed entries).

Other members. Genes: nirB (ABUW_1704, A0A090B2S3)

Pathway: nitrate reduction (assimilation) (nitrogen metabolism) in Acinetobacter baumannii.
